# Amino acid metabolism > biosynthesis > glutamate family > glutamate-derived amino acids > arginine > ornithine carbamoyltransferase

Organism: Physcomitrium patens
Source: MapMan bin assignment (PLAZA 5.0)

Genes assigned to this bin (3):
- LOC112286843 (ornithine transcarbamylase, chloroplastic)
- LOC112292645 (ornithine transcarbamylase, chloroplastic)
- Pp3c9_2740

Identifier: 4.1.1.1.2.2
Parent bin: Amino acid metabolism > biosynthesis > glutamate family > glutamate-derived amino acids > arginine
